A KEGG organism pathway
Organism: Candidatus Planktophila dulcis (Prokaryotes > Bacteria > Actinomycetota > Planktophila)
Projected from a reference pathway through KEGG orthologs, so not all of it need apply to this organism.

## Reactions
* UDP-glucose => UDP-glucuronate. UDP-glucose + H2O + 2 NAD+ <=> UDP-glucuronate + 2 NADH + 2 H+ (R00286, EC 1.1.1.22). Catalysed by UDPglucose 6-dehydrogenase: A1s21155_05210.
* L-Galactose => L-Galactono-1,4-lactone. L-Galactose + NAD+ <=> L-Galactono-1,4-lactone + NADH + H+ (R07675, EC 1.1.1.122). Catalysed by D-threo-aldose 1-dehydrogenase: A1s21155_01350, A1s21155_05855.
* D-Glucuronolactone <=> D-Glucarate. D-Glucuronolactone + NAD+ + 2 H2O <=> D-Glucarate + NADH + H+ (R02957, EC 1.2.1.3). Catalysed by aldehyde dehydrogenase (NAD+): A1s21155_05265.
* 2,5-Dioxopentanoate <=> 2-Oxoglutarate. 2,5-Dioxopentanoate + NADP+ + H2O <=> 2-Oxoglutarate + NADPH + H+ (R00264, EC 1.2.1.26, 1.2.1.3). Catalysed by aldehyde dehydrogenase (NAD+): A1s21155_05265; 2,5-dioxopentanoate dehydrogenase: A1s21155_03805.
* 5-Dehydro-4-deoxy-D-glucarate <=> 2-Hydroxy-3-oxopropanoate + Pyruvate. 5-Dehydro-4-deoxy-D-glucarate <=> Pyruvate + 2-Hydroxy-3-oxopropanoate (R02754, EC 4.1.2.20). Catalysed by 2-dehydro-3-deoxyglucarate aldolase: A1s21155_00255.
* 2-Hydroxy-3-oxopropanoate + Pyruvate <=> 2-Dehydro-3-deoxy-D-glucarate (R03277, EC 4.1.2.20). Catalysed by 2-dehydro-3-deoxyglucarate aldolase: A1s21155_00255.
* 2-Dehydro-3-deoxy-D-xylonate <=> 2,5-Dioxopentanoate. 2-Dehydro-3-deoxy-D-xylonate <=> 2,5-Dioxopentanoate + H2O (R09186, EC 4.2.1.141). Catalysed by 2-dehydro-3-deoxy-D-arabinonate dehydratase: A1s21155_05865.

Name of this pathway: Ascorbate and aldarate metabolism - Candidatus Planktophila dulcis
KEGG pathway plak00053
Class: Metabolism > Carbohydrate metabolism
